MapMan bin: Vesicle trafficking > exocytic trafficking > Exocyst complex > component EXO84
Species: Panicum hallii
Database: MapMan bin assignment (PLAZA 5.0)
Identifier: 22.5.1.8
Parent bin: Vesicle trafficking > exocytic trafficking > Exocyst complex

Genes assigned to this bin (3):
- Pahal.9G045000
- Pahal.2G066600
- Pahal.2G414500
